Organism: Geofilum rubicundum JCM 15548. Proteins placed by automatic annotation (unreviewed entries).

Sub-pathway: (S)-malate from fumarate
Step 1 of 1: fumarate hydratase (EC 4.2.1.2). Genes: fumC (JCM15548_11721, A0A0E9LXD8)
  (S)-malate = fumarate + H2O [RHEA:12460]

Sub-pathway: isocitrate from oxaloacetate
Step 1 of 2: citrate synthase (unknown stereospecificity) (EC 2.3.3.16); citrate (Si)-synthase (EC 2.3.3.1). Genes: JCM15548_11244 (A0A0E9LU39)
  oxaloacetate + acetyl-CoA + H2O = citrate + CoA + H(+) [RHEA:16845]
Step 2 of 2: aconitate hydratase (EC 4.2.1.3). Genes: JCM15548_11732 (A0A0E9LWB1)
  citrate = D-threo-isocitrate [RHEA:10336]

Sub-pathway: succinate from succinyl-CoA (ligase route)
Step 1 of 1: succinate--CoA ligase (ADP-forming) (EC 6.2.1.5); succinate--CoA ligase (GDP-forming) (EC 6.2.1.4). Genes: sucD (JCM15548_12585, A0A0E9LXK9), sucC (JCM15548_13912, A0A0E9M2D2)
  succinate + ATP + CoA = succinyl-CoA + ADP + phosphate [RHEA:17661]
  GTP + succinate + CoA = succinyl-CoA + GDP + phosphate [RHEA:22120]

Not placed at a step:
Other members. Genes: JCM15548_12234 (A0A0E9LWQ5)

Pathway: tricarboxylic acid cycle (carbohydrate metabolism) in Geofilum rubicundum JCM 15548.
